Vancomycin resistance - Pseudalgibacter alginicilyticus
KEGG pathway ahz01502
Organism: Pseudalgibacter alginicilyticus (Prokaryotes > Bacteria > Bacteroidota > Pseudalgibacter)
Projected from a reference pathway through KEGG orthologs, so not all of it need apply to this organism.
Class: Human Diseases > Drug resistance: antimicrobial

[Genes]
- APS56_05480: peptidase M15 [K08641; EC 3.4.13.22]
- APS56_14840: D-alanine--D-alanine ligase [K01921; EC 6.3.2.4]
- APS56_11250: alanine racemase [K01775; EC 5.1.1.1]
- APS56_06760: UDP-N-acetylmuramoyl-tripeptide--D-alanyl-D-alanine ligase [K01929; EC 6.3.2.10]
- APS56_08475: phospho-N-acetylmuramoyl-pentapeptide-transferase [K01000; EC 2.7.8.13]
- APS56_08460: UDP-diphospho-muramoylpentapeptide beta-N-acetylglucosaminyltransferase [K02563; EC 2.4.1.227]
